Organism: Aplosporella prunicola CBS 121167. Proteins placed by automatic annotation (unreviewed entries).

Sub-pathway: isopentenyl diphosphate from (R)-mevalonate
Step 1 of 3: mevalonate kinase (EC 2.7.1.36). Genes: K452DRAFT_26650 (A0A6A6BFT3)
  (R)-mevalonate + ATP = (R)-5-phosphomevalonate + ADP + H(+) [RHEA:17065]
Step 2 of 3: phosphomevalonate kinase (EC 2.7.4.2). Genes: K452DRAFT_243738 (A0A6A6BQR8)
  (R)-5-phosphomevalonate + ATP = (R)-5-diphosphomevalonate + ADP [RHEA:16341]
Step 3 of 3: diphosphomevalonate decarboxylase (EC 4.1.1.33). Genes: K452DRAFT_286788 (A0A6A6BGD7)
  (R)-5-diphosphomevalonate + ATP = isopentenyl diphosphate + ADP + CO2 + phosphate [RHEA:23732]

Not placed at a step:
Other members. Genes: K452DRAFT_278378 (A0A6A6B1I7)

Pathway: isopentenyl diphosphate biosynthesis via mevalonate pathway (isoprenoid biosynthesis) in Aplosporella prunicola CBS 121167.
